A KEGG organism pathway
Organism: Protaetiibacter intestinalis (Prokaryotes > Bacteria > Actinomycetota > Protaetiibacter)
The steps and any description are KEGG's general ones. This genome's genes are matched to them by orthology.

[Genes]
* D7I47_12045: hypothetical protein [K01779; EC 5.1.1.13]

Name of this pathway: Nonribosomal peptide structures - Protaetiibacter intestinalis
KEGG pathway lyd01054
Class: Metabolism > Metabolism of terpenoids and polyketides
